Alpha-ribazole biosynthesis in Streptomyces pacificus

Class: Nucleoside biosynthesis. Proteins placed by automatic annotation (unreviewed entries).

Sub-pathway: alpha-ribazole from 5,6-dimethylbenzimidazole
Step 1 of 2: nicotinate-nucleotide--dimethylbenzimidazole phosphoribosyltransferase (EC 2.4.2.21). Genes: cobT (SCWH03_12310, A0A6A0ATS8), cobT (SCWH03_48910, A0A6A0B1Q9)
  5,6-dimethylbenzimidazole + nicotinate beta-D-ribonucleotide = alpha-ribazole 5'-phosphate + nicotinate + H(+) [RHEA:11196]
